Pathway: Proteasome - Psilocybe cubensis (magic mushroom)
KEGG pathway pcub03050
Organism: Psilocybe cubensis (magic mushroom) (Eukaryotes > Fungi > Basidiomycetes > Agaricomycetes)
Genes are placed on KEGG's reference pathway by orthology. The organism may not use every step.
Only part of this genome's gene assignments is listed here.
Class: Genetic Information Processing > Folding, sorting and degradation

[Genes]
JR316_0005054: Proteasome subunit alpha type-1 [K02725; EC 3.4.25.1]
JR316_0005028: putative proteasome subunit alpha type-2 [K02726; EC 3.4.25.1]
JR316_0004937: Proteasome subunit alpha type-3 [K02727; EC 3.4.25.1]
JR316_0001762: Proteasome subunit alpha type-4-2 [K02728; EC 3.4.25.1]
JR316_0000530: proteasome component pup2 [K02729; EC 3.4.25.1]
JR316_0005087: Proteasome subunit alpha type-6 [K02730; EC 3.4.25.1]
JR316_0003656: phenylacrylic acid decarboxylase [K02731; EC 3.4.25.1]
JR316_0007262: Proteasome subunit beta type-6 [K02732; EC 3.4.25.1]
JR316_0003719: putative proteasome subunit beta type-4 [K02734; EC 3.4.25.1]
JR316_0012611: putative proteasome subunit beta type-7 [K02736; EC 3.4.25.1]
JR316_0003865: Proteasome subunit beta type-5 [K02737; EC 3.4.25.1]
JR316_0004935: Proteasome subunit beta type-6 [K02738; EC 3.4.25.1]
JR316_0010166: Proteasome subunit beta type-7 [K02739; EC 3.4.25.1]
JR316_0004936: 26S proteasome non-ATPase regulatory subunit 8 [K03031]
JR316_0004128: 26S proteasome non-ATPase regulatory subunit 6 [K03037]
JR316_0010590: putative 26S proteasome regulatory subunit rpn9 [K03039]
JR316_0003457: 26s proteasome regulatory subunit 6B [K03063]
JR316_0005944: Putative 26S proteasome complex subunit sem-1 [K10881]
